Adenosylcobalamin biosynthesis in Peribacillus simplex

Class: Cofactor biosynthesis. Proteins placed by automatic annotation (unreviewed entries).

Sub-pathway: adenosylcobalamin from cob(II)yrinate a,c-diamide
Step 2 of 7: corrinoid adenosyltransferase (EC 2.5.1.17). Genes: AS888_15300 (A0A109MZZ8)
  2 cob(II)yrinate a,c diamide + reduced [electron-transfer flavoprotein] + 2 ATP = 2 adenosylcob(III)yrinate a,c-diamide + 2 triphosphate + oxidized [electron-transfer flavoprotein] + 3 H(+) [RHEA:11528]
  2 cob(II)alamin + reduced [electron-transfer flavoprotein] + 2 ATP = 2 adenosylcob(III)alamin + 2 triphosphate + oxidized [electron-transfer flavoprotein] + 3 H(+) [RHEA:28671]
Step 5 of 7: adenosylcobinamide-phosphate guanylyltransferase (EC 2.7.7.62); adenosylcobinamide kinase (EC 2.7.1.156). Genes: AS888_15305 (A0A109N005), AS888_15320 (A0A109N011)
  adenosylcob(III)inamide phosphate + GTP + H(+) = adenosylcob(III)inamide-GDP + diphosphate [RHEA:22712]
  adenosylcob(III)inamide + GTP = adenosylcob(III)inamide phosphate + GDP + H(+) [RHEA:15765]
  adenosylcob(III)inamide + ATP = adenosylcob(III)inamide phosphate + ADP + H(+) [RHEA:15769]
Step 7 of 7: adenosylcobinamide-GDP ribazoletransferase (EC 2.7.8.26). Genes: cobS (AS888_15315, A0A109N040)
  alpha-ribazole 5'-phosphate + adenosylcob(III)inamide-GDP = adenosylcob(III)alamin 5'-phosphate + GMP + H(+) [RHEA:23560]
  alpha-ribazole + adenosylcob(III)inamide-GDP = adenosylcob(III)alamin + GMP + H(+) [RHEA:16049]

Not placed at a step:
Member: threonine-phosphate decarboxylase (EC 4.1.1.81). Genes: AS888_15325 (A0A125QSE6)
  O-phospho-L-threonine + H(+) = (R)-1-aminopropan-2-yl phosphate + CO2 [RHEA:11492]
Other members. Genes: cobD (AS888_15330, A0A109N014), cobQ (AS888_16515, A0A125QSB6)
